Organism: Cajanus cajan
Source: PlantRegMap
Method: promoter scan with the factor's binding motif, no further support

Genes with the motif in their promoter (1334):
C.cajan_44000, C.cajan_22922, C.cajan_04746, C.cajan_40283, C.cajan_26166, C.cajan_33400, C.cajan_13599, C.cajan_14685, C.cajan_00433, C.cajan_38078, C.cajan_43344, C.cajan_10961, C.cajan_47862, C.cajan_21811, C.cajan_46913, C.cajan_41574, C.cajan_37259, C.cajan_22654, C.cajan_12291, C.cajan_27484, C.cajan_48640, C.cajan_03755, C.cajan_33555, C.cajan_23046, C.cajan_25281,
C.cajan_35372, C.cajan_28413, C.cajan_46127, C.cajan_47885, C.cajan_08265, C.cajan_42242, C.cajan_20116, C.cajan_44821, C.cajan_21348, C.cajan_05022, C.cajan_33695, C.cajan_17247, C.cajan_38172, C.cajan_21006, C.cajan_28742, C.cajan_42638, C.cajan_01591, C.cajan_28666, C.cajan_09317, C.cajan_42700, C.cajan_02714, C.cajan_00998, C.cajan_11231, C.cajan_32397, C.cajan_26895,
C.cajan_19808, C.cajan_11797, C.cajan_20099, C.cajan_05306, C.cajan_08893, C.cajan_29238, C.cajan_01350, C.cajan_04715, C.cajan_19120, C.cajan_16444, C.cajan_41193, C.cajan_13638, C.cajan_19128, C.cajan_20296, C.cajan_24501, C.cajan_40819, C.cajan_30511, C.cajan_06431, C.cajan_36832, C.cajan_15167, C.cajan_00997, C.cajan_26226, C.cajan_14935, C.cajan_11388, C.cajan_32893,
C.cajan_07527, C.cajan_10655, C.cajan_32556, C.cajan_27407, C.cajan_12036, C.cajan_41543, C.cajan_25359, C.cajan_37124, C.cajan_04895, C.cajan_23653, C.cajan_33383, C.cajan_08135, C.cajan_39503, C.cajan_42089, C.cajan_05486, C.cajan_12825, C.cajan_31305, C.cajan_47625, C.cajan_41235, C.cajan_07864, C.cajan_05804, C.cajan_24754, C.cajan_39893, C.cajan_37369, C.cajan_29481,
C.cajan_40488, C.cajan_30482, C.cajan_05015, C.cajan_26784, C.cajan_38534, C.cajan_01465, C.cajan_39156, C.cajan_08280, C.cajan_08740, C.cajan_12506, C.cajan_28887, C.cajan_13457, C.cajan_19910, C.cajan_00119, C.cajan_04757, C.cajan_24230, C.cajan_37133, C.cajan_22413, C.cajan_48160, C.cajan_29057, C.cajan_41018, C.cajan_08084, C.cajan_34547, C.cajan_46927, C.cajan_12532,
C.cajan_33215, C.cajan_23518, C.cajan_40790, C.cajan_38402, C.cajan_08565, C.cajan_05362, C.cajan_23516, C.cajan_04749, C.cajan_19754, C.cajan_44580, C.cajan_12924, C.cajan_04758, C.cajan_19448, C.cajan_22084, C.cajan_37868, C.cajan_42906, C.cajan_01353, C.cajan_34489, C.cajan_42264, C.cajan_08906, C.cajan_34925, C.cajan_10466, C.cajan_22131, C.cajan_34592, C.cajan_06969,
C.cajan_45960, C.cajan_23793, C.cajan_13555, C.cajan_43837, C.cajan_05793, C.cajan_37901, C.cajan_01527, C.cajan_47039, C.cajan_01402, C.cajan_31981, C.cajan_12238, C.cajan_45264, C.cajan_44104, C.cajan_27555, C.cajan_11245, C.cajan_15211, C.cajan_15908, C.cajan_17932, C.cajan_36653, C.cajan_24779, C.cajan_01522, C.cajan_48145, C.cajan_41310, C.cajan_05283, C.cajan_31697,
C.cajan_46152, C.cajan_07149, C.cajan_05561, C.cajan_42792, C.cajan_42661, C.cajan_14826, C.cajan_03186, C.cajan_45348, C.cajan_19570, C.cajan_37390, C.cajan_07428, C.cajan_22512, C.cajan_33945, C.cajan_36953, C.cajan_31232, C.cajan_30808, C.cajan_34013, C.cajan_09716, C.cajan_16644, C.cajan_47211, C.cajan_46243, C.cajan_47539, C.cajan_20747, C.cajan_18618, C.cajan_00248,
C.cajan_28169, C.cajan_39745, C.cajan_04144, C.cajan_41600, C.cajan_13077, C.cajan_13289, C.cajan_43620, C.cajan_47887, C.cajan_46786, C.cajan_22003, C.cajan_36655, C.cajan_02735, C.cajan_19816, C.cajan_12778, C.cajan_10430, C.cajan_28407, C.cajan_31421, C.cajan_44212, C.cajan_05895, C.cajan_20085, C.cajan_39129, C.cajan_28142, C.cajan_45779, C.cajan_03842, C.cajan_32234,
C.cajan_31967, C.cajan_39081, C.cajan_38408, C.cajan_07749, C.cajan_47274, C.cajan_10926, C.cajan_40976, C.cajan_30519, C.cajan_09708, C.cajan_08654, C.cajan_19410, C.cajan_43824, C.cajan_41803, C.cajan_17267, C.cajan_16969, C.cajan_15917, C.cajan_00579, C.cajan_47583, C.cajan_32609, C.cajan_04934, C.cajan_48483, C.cajan_34187, C.cajan_23250, C.cajan_30625, C.cajan_07685,
C.cajan_17206, C.cajan_39423, C.cajan_42663, C.cajan_22307, C.cajan_39043, C.cajan_25059, C.cajan_39716, C.cajan_46578, C.cajan_38922, C.cajan_46413, C.cajan_00742, C.cajan_16306, C.cajan_11853, C.cajan_45600, C.cajan_13795, C.cajan_12467, C.cajan_21221, C.cajan_25045, C.cajan_27711, C.cajan_17448, C.cajan_10951, C.cajan_12356, C.cajan_45443, C.cajan_19850, C.cajan_41710,
C.cajan_30514, C.cajan_45986, C.cajan_24170, C.cajan_35520, C.cajan_20386, C.cajan_07070, C.cajan_08338, C.cajan_18022, C.cajan_20467, C.cajan_09303, C.cajan_27094, C.cajan_10842, C.cajan_28154, C.cajan_35960, C.cajan_41598, C.cajan_27898, C.cajan_44717, C.cajan_13419, C.cajan_37299, C.cajan_08731, C.cajan_07019, C.cajan_39109, C.cajan_48518, C.cajan_44680, C.cajan_19289,
C.cajan_38346, C.cajan_46230, C.cajan_02969, C.cajan_34068, C.cajan_38205, C.cajan_41054, C.cajan_45697, C.cajan_19145, C.cajan_31696, C.cajan_24473, C.cajan_14444, C.cajan_08699, C.cajan_23115, C.cajan_27870, C.cajan_16960, C.cajan_17846, C.cajan_17128, C.cajan_11634, C.cajan_27971, C.cajan_42752, C.cajan_08931, C.cajan_28449, C.cajan_33948, C.cajan_45625, C.cajan_16344,
C.cajan_40556, C.cajan_32913, C.cajan_44125, C.cajan_45597, C.cajan_11263, C.cajan_00500, C.cajan_36535, C.cajan_42588, C.cajan_16461, C.cajan_44816, C.cajan_07696, C.cajan_02972, C.cajan_06934, C.cajan_07014, C.cajan_32098, C.cajan_47370, C.cajan_21422, C.cajan_46440, C.cajan_44898, C.cajan_42090, C.cajan_38866, C.cajan_33233, C.cajan_30261, C.cajan_25122, C.cajan_34098,
C.cajan_43475, C.cajan_34946, C.cajan_47942, C.cajan_16985, C.cajan_37663, C.cajan_37786, C.cajan_21416, C.cajan_29265, C.cajan_45770, C.cajan_05866, C.cajan_28008, C.cajan_47227, C.cajan_32877, C.cajan_29000, C.cajan_19408, C.cajan_10365, C.cajan_00741, C.cajan_47949, C.cajan_14366, C.cajan_10413, C.cajan_28319, C.cajan_46759, C.cajan_44575, C.cajan_34754, C.cajan_33491,
C.cajan_05883, C.cajan_23174, C.cajan_44746, C.cajan_15245, C.cajan_46984, C.cajan_10192, C.cajan_38240, C.cajan_13526, C.cajan_19121, C.cajan_05650, C.cajan_14442, C.cajan_00367, C.cajan_36250, C.cajan_19954, C.cajan_43471, C.cajan_16132, C.cajan_19700, C.cajan_28502, C.cajan_30922, C.cajan_07815, C.cajan_33191, C.cajan_00694, C.cajan_25032, C.cajan_01679, C.cajan_11420,
C.cajan_06034, C.cajan_17869, C.cajan_28898, C.cajan_25528, C.cajan_03534, C.cajan_09697, C.cajan_38304, C.cajan_13546, C.cajan_46228, C.cajan_38198, C.cajan_05912, C.cajan_38928, C.cajan_04298, C.cajan_28115, C.cajan_34793, C.cajan_06116, C.cajan_10096, C.cajan_43861, C.cajan_05533, C.cajan_03498, C.cajan_08024, C.cajan_05766, C.cajan_09891, C.cajan_43745, C.cajan_46513,
C.cajan_27043, C.cajan_12470, C.cajan_44522, C.cajan_06446, C.cajan_36396, C.cajan_02058, C.cajan_06277, C.cajan_06105, C.cajan_05495, C.cajan_36457, C.cajan_10925, C.cajan_03943, C.cajan_45576, C.cajan_45180, C.cajan_05281, C.cajan_32159, C.cajan_20133, C.cajan_17453, C.cajan_16111, C.cajan_15572, C.cajan_38567, C.cajan_21257, C.cajan_30364, C.cajan_25693, C.cajan_30955,
C.cajan_25857, C.cajan_33613, C.cajan_11525, C.cajan_45768, C.cajan_15199, C.cajan_02227, C.cajan_23530, C.cajan_30050, C.cajan_42489, C.cajan_05606, C.cajan_31682, C.cajan_46402, C.cajan_10369, C.cajan_18163, C.cajan_46770, C.cajan_09112, C.cajan_38714, C.cajan_39747, C.cajan_25411, C.cajan_03281, C.cajan_20745, C.cajan_01178, C.cajan_09022, C.cajan_36191, C.cajan_36325,
C.cajan_03778, C.cajan_13084, C.cajan_38405, C.cajan_46056, C.cajan_47462, C.cajan_21175, C.cajan_46560, C.cajan_22829, C.cajan_13376, C.cajan_15578, C.cajan_33797, C.cajan_38984, C.cajan_30254, C.cajan_12395, C.cajan_13799, C.cajan_09620, C.cajan_27025, C.cajan_06643, C.cajan_38276, C.cajan_23321, C.cajan_38564, C.cajan_07913, C.cajan_44133, C.cajan_09905, C.cajan_44239,
C.cajan_12154, C.cajan_08879, C.cajan_01256, C.cajan_14659, C.cajan_29176, C.cajan_22464, C.cajan_48648, C.cajan_13022, C.cajan_11601, C.cajan_38914, C.cajan_42997, C.cajan_27111, C.cajan_05921, C.cajan_32199, C.cajan_06528, C.cajan_27202, C.cajan_19669, C.cajan_27171, C.cajan_00164, C.cajan_16414, C.cajan_47510, C.cajan_05123, C.cajan_40177, C.cajan_21669, C.cajan_02192,
C.cajan_19376, C.cajan_01968, C.cajan_34356, C.cajan_35452, C.cajan_19961, C.cajan_36924, C.cajan_01935, C.cajan_13475, C.cajan_01738, C.cajan_09790, C.cajan_04816, C.cajan_01328, C.cajan_40591, C.cajan_12326, C.cajan_10993, C.cajan_44219, C.cajan_10837, C.cajan_29922, C.cajan_23211, C.cajan_38765, C.cajan_02710, C.cajan_19722, C.cajan_30907, C.cajan_42492, C.cajan_02080,
C.cajan_33673, C.cajan_14223, C.cajan_08972, C.cajan_04289, C.cajan_27015, C.cajan_41277, C.cajan_45595, C.cajan_29271, C.cajan_29952, C.cajan_11807, C.cajan_41289, C.cajan_09084, C.cajan_01312, C.cajan_00882, C.cajan_34853, C.cajan_44464, C.cajan_36380, C.cajan_22262, C.cajan_11914, C.cajan_44804, C.cajan_31416, C.cajan_08202, C.cajan_37048, C.cajan_07686, C.cajan_47461,
C.cajan_38159, C.cajan_02070, C.cajan_25639, C.cajan_27790, C.cajan_20811, C.cajan_15903, C.cajan_01620, C.cajan_27027, C.cajan_04958, C.cajan_43983, C.cajan_30999, C.cajan_46251, C.cajan_13305, C.cajan_36787, C.cajan_07785, C.cajan_06150, C.cajan_16501, C.cajan_27247, C.cajan_02027, C.cajan_11911, C.cajan_36309, C.cajan_34531, C.cajan_20870, C.cajan_22347, C.cajan_30951,
C.cajan_18328, C.cajan_06765, C.cajan_19002, C.cajan_01077, C.cajan_09900, C.cajan_48533, C.cajan_33092, C.cajan_08739, C.cajan_23184, C.cajan_10382, C.cajan_43472, C.cajan_47746, C.cajan_13641, C.cajan_39531, C.cajan_12689, C.cajan_18745, C.cajan_42411, C.cajan_12981, C.cajan_19900, C.cajan_14931, C.cajan_44709, C.cajan_10196, C.cajan_40753, C.cajan_37512, C.cajan_28318,
C.cajan_13116, C.cajan_28495, C.cajan_43474, C.cajan_29309, C.cajan_03370, C.cajan_16722, C.cajan_39186, C.cajan_42412, C.cajan_41389, C.cajan_33661, C.cajan_36393, C.cajan_33264, C.cajan_45236, C.cajan_48645, C.cajan_12977, C.cajan_09628, C.cajan_27831, C.cajan_13699, C.cajan_28138, C.cajan_17975, C.cajan_13316, C.cajan_36137, C.cajan_33127, C.cajan_41319, C.cajan_21570,
C.cajan_13934, C.cajan_36651, C.cajan_34712, C.cajan_44307, C.cajan_37103, C.cajan_42388, C.cajan_44632, C.cajan_25354, C.cajan_41634, C.cajan_45645, C.cajan_32840, C.cajan_26088, C.cajan_45476, C.cajan_26771, C.cajan_47803, C.cajan_23716, C.cajan_15785, C.cajan_22767, C.cajan_43587, C.cajan_06447, C.cajan_42943, C.cajan_26110, C.cajan_33791, C.cajan_14510, C.cajan_29061,
C.cajan_32731, C.cajan_24785, C.cajan_28911, C.cajan_11151, C.cajan_48415, C.cajan_22157, C.cajan_05610, C.cajan_42048, C.cajan_25511, C.cajan_02094, C.cajan_28218, C.cajan_37774, C.cajan_22506, C.cajan_42618, C.cajan_32147, C.cajan_01857, C.cajan_07532, C.cajan_12696, C.cajan_46019, C.cajan_39115, C.cajan_42662, C.cajan_08504, C.cajan_45829, C.cajan_25474, C.cajan_05987,
C.cajan_45682, C.cajan_05687, C.cajan_02321, C.cajan_41640, C.cajan_18952, C.cajan_23733, C.cajan_17085, C.cajan_45777, C.cajan_45630, C.cajan_24147, C.cajan_44790, C.cajan_43160, C.cajan_13477, C.cajan_33564, C.cajan_04140, C.cajan_46689, C.cajan_34445, C.cajan_05661, C.cajan_21200, C.cajan_16437, C.cajan_07024, C.cajan_39307, C.cajan_23674, C.cajan_25314, C.cajan_40481,
C.cajan_45514, C.cajan_37125, C.cajan_15964, C.cajan_22895, C.cajan_31213, C.cajan_27775, C.cajan_46587, C.cajan_29996, C.cajan_14181, C.cajan_45596, C.cajan_35078, C.cajan_09621, C.cajan_17138, C.cajan_36884, C.cajan_21053, C.cajan_34597, C.cajan_41365, C.cajan_42747, C.cajan_10312, C.cajan_48358, C.cajan_01507, C.cajan_12520, C.cajan_20590, C.cajan_31442, C.cajan_22596,
C.cajan_39190, C.cajan_08125, C.cajan_25646, C.cajan_27963, C.cajan_41186, C.cajan_06046, C.cajan_00118, C.cajan_19832, C.cajan_27201, C.cajan_47621, C.cajan_10856, C.cajan_21133, C.cajan_14298, C.cajan_36283, C.cajan_31429, C.cajan_18942, C.cajan_41040, C.cajan_40159, C.cajan_34739, C.cajan_10861, C.cajan_46022, C.cajan_20184, C.cajan_42209, C.cajan_16333, C.cajan_23859,
C.cajan_11888, C.cajan_13659, C.cajan_27231, C.cajan_44013, C.cajan_35901, C.cajan_09139, C.cajan_21650, C.cajan_11994, C.cajan_10046, C.cajan_27505, C.cajan_42604, C.cajan_27760, C.cajan_24881, C.cajan_05589, C.cajan_41704, C.cajan_03223, C.cajan_24068, C.cajan_11199, C.cajan_34161, C.cajan_47187, C.cajan_01252, C.cajan_03197, C.cajan_29966, C.cajan_04535, C.cajan_22598,
C.cajan_32663, C.cajan_34007, C.cajan_39830, C.cajan_36835, C.cajan_45377, C.cajan_33412, C.cajan_22896, C.cajan_15579, C.cajan_47496, C.cajan_24441, C.cajan_11378, C.cajan_41519, C.cajan_16594, C.cajan_16570, C.cajan_24018, C.cajan_28913, C.cajan_43084, C.cajan_08512, C.cajan_01556, C.cajan_03793, C.cajan_03684, C.cajan_12071, C.cajan_06930, C.cajan_39585, C.cajan_18627,
C.cajan_05057, C.cajan_02679, C.cajan_11569, C.cajan_40245, C.cajan_48332, C.cajan_37703, C.cajan_00792, C.cajan_17546, C.cajan_14966, C.cajan_37074, C.cajan_29656, C.cajan_06215, C.cajan_01791, C.cajan_45980, C.cajan_24981, C.cajan_36728, C.cajan_10322, C.cajan_08835, C.cajan_27901, C.cajan_32210, C.cajan_13855, C.cajan_39876, C.cajan_45571, C.cajan_46714, C.cajan_28009,
C.cajan_29220, C.cajan_23742, C.cajan_34153, C.cajan_21146, C.cajan_39439, C.cajan_43224, C.cajan_23253, C.cajan_07209, C.cajan_40571, C.cajan_06741, C.cajan_36649, C.cajan_31249, C.cajan_42047, C.cajan_40640, C.cajan_04295, C.cajan_07574, C.cajan_39369, C.cajan_25721, C.cajan_32188, C.cajan_01599, C.cajan_18027, C.cajan_04159, C.cajan_38617, C.cajan_46590, C.cajan_34301,
C.cajan_47532, C.cajan_28663, C.cajan_16641, C.cajan_14052, C.cajan_40645, C.cajan_28827, C.cajan_34331, C.cajan_42487, C.cajan_19859, C.cajan_21484, C.cajan_31765, C.cajan_48487, C.cajan_00837, C.cajan_13604, C.cajan_07691, C.cajan_48479, C.cajan_20254, C.cajan_24585, C.cajan_46437, C.cajan_09684, C.cajan_40205, C.cajan_35204, C.cajan_39533, C.cajan_44418, C.cajan_28500,
C.cajan_16543, C.cajan_40404, C.cajan_06350, C.cajan_27081, C.cajan_21617, C.cajan_23580, C.cajan_18525, C.cajan_44942, C.cajan_18939, C.cajan_41760, C.cajan_34367, C.cajan_37065, C.cajan_43809, C.cajan_28759, C.cajan_19081, C.cajan_44315, C.cajan_05655, C.cajan_16791, C.cajan_07207, C.cajan_48068, C.cajan_32433, C.cajan_31424, C.cajan_40961, C.cajan_32748, C.cajan_16324,
C.cajan_32491, C.cajan_46179, C.cajan_33390, C.cajan_44210, C.cajan_11882, C.cajan_17703, C.cajan_07389, C.cajan_23819, C.cajan_02702, C.cajan_45125, C.cajan_20710, C.cajan_36686, C.cajan_01084, C.cajan_23262, C.cajan_47006, C.cajan_28410, C.cajan_40647, C.cajan_43974, C.cajan_26052, C.cajan_28565, C.cajan_01367, C.cajan_29101, C.cajan_44835, C.cajan_36967, C.cajan_13133,
C.cajan_25222, C.cajan_24979, C.cajan_06439, C.cajan_16918, C.cajan_23751, C.cajan_19817, C.cajan_10576, C.cajan_32125, C.cajan_02564, C.cajan_20009, C.cajan_47571, C.cajan_17782, C.cajan_21202, C.cajan_45828, C.cajan_34911, C.cajan_40544, C.cajan_19898, C.cajan_37808, C.cajan_05330, C.cajan_44504, C.cajan_13695, C.cajan_29875, C.cajan_38898, C.cajan_30327, C.cajan_41483,
C.cajan_30528, C.cajan_45439, C.cajan_30683, C.cajan_08263, C.cajan_48543, C.cajan_06356, C.cajan_42937, C.cajan_12214, C.cajan_38020, C.cajan_18396, C.cajan_38683, C.cajan_26487, C.cajan_40110, C.cajan_35807, C.cajan_22407, C.cajan_23105, C.cajan_12794, C.cajan_45338, C.cajan_15430, C.cajan_37374, C.cajan_25596, C.cajan_08732, C.cajan_25433, C.cajan_04193, C.cajan_06349,
C.cajan_21529, C.cajan_43268, C.cajan_03330, C.cajan_21156, C.cajan_48092, C.cajan_01649, C.cajan_48411, C.cajan_29580, C.cajan_17210, C.cajan_39730, C.cajan_24896, C.cajan_03523, C.cajan_04594, C.cajan_15032, C.cajan_04191, C.cajan_38921, C.cajan_15563, C.cajan_44031, C.cajan_41703, C.cajan_09172, C.cajan_16218, C.cajan_13559, C.cajan_32878, C.cajan_41989, C.cajan_18863,
C.cajan_09987, C.cajan_32390, C.cajan_00799, C.cajan_44369, C.cajan_40627, C.cajan_00457, C.cajan_26250, C.cajan_02785, C.cajan_35195, C.cajan_39366, C.cajan_12429, C.cajan_11507, C.cajan_44957, C.cajan_17261, C.cajan_40233, C.cajan_02891, C.cajan_27949, C.cajan_44760, C.cajan_46722, C.cajan_41513, C.cajan_32733, C.cajan_32277, C.cajan_34003, C.cajan_35870, C.cajan_27371,
C.cajan_02199, C.cajan_42511, C.cajan_39428, C.cajan_26831, C.cajan_46531, C.cajan_17854, C.cajan_37085, C.cajan_19406, C.cajan_38390, C.cajan_08364, C.cajan_27368, C.cajan_00825, C.cajan_30539, C.cajan_15843, C.cajan_26410, C.cajan_04672, C.cajan_05271, C.cajan_07838, C.cajan_03044, C.cajan_48056, C.cajan_09754, C.cajan_36785, C.cajan_01819, C.cajan_29908, C.cajan_47659,
C.cajan_42940, C.cajan_36470, C.cajan_07073, C.cajan_00025, C.cajan_13558, C.cajan_18338, C.cajan_36431, C.cajan_47480, C.cajan_27253, C.cajan_34577, C.cajan_34481, C.cajan_48164, C.cajan_29082, C.cajan_19480, C.cajan_23160, C.cajan_40722, C.cajan_24035, C.cajan_46227, C.cajan_46603, C.cajan_02931, C.cajan_44649, C.cajan_48143, C.cajan_02040, C.cajan_21339, C.cajan_43706,
C.cajan_45563, C.cajan_39492, C.cajan_15636, C.cajan_12308, C.cajan_20205, C.cajan_02191, C.cajan_03529, C.cajan_46997, C.cajan_44036, C.cajan_04050, C.cajan_06401, C.cajan_13114, C.cajan_21385, C.cajan_45126, C.cajan_26244, C.cajan_43032, C.cajan_43473, C.cajan_26841, C.cajan_04232, C.cajan_25136, C.cajan_05898, C.cajan_21479, C.cajan_16932, C.cajan_19909, C.cajan_22110,
C.cajan_45776, C.cajan_12575, C.cajan_23739, C.cajan_09533, C.cajan_11092, C.cajan_27997, C.cajan_10746, C.cajan_44259, C.cajan_23651, C.cajan_14284, C.cajan_11329, C.cajan_12271, C.cajan_44633, C.cajan_44758, C.cajan_16085, C.cajan_30743, C.cajan_10155, C.cajan_35417, C.cajan_45943, C.cajan_27962, C.cajan_41604, C.cajan_43074, C.cajan_30069, C.cajan_21689, C.cajan_21453,
C.cajan_08766, C.cajan_47312, C.cajan_33021, C.cajan_47451, C.cajan_46162, C.cajan_36703, C.cajan_36800, C.cajan_41009, C.cajan_34145, C.cajan_34595, C.cajan_03023, C.cajan_25865, C.cajan_26902, C.cajan_04883, C.cajan_27744, C.cajan_16314, C.cajan_39866, C.cajan_48525, C.cajan_26356, C.cajan_35197, C.cajan_44770, C.cajan_23447, C.cajan_12597, C.cajan_02973, C.cajan_34182,
C.cajan_25959, C.cajan_22915, C.cajan_34926, C.cajan_04875, C.cajan_45293, C.cajan_03609, C.cajan_39605, C.cajan_42241, C.cajan_22693, C.cajan_16678, C.cajan_39338, C.cajan_30970, C.cajan_21856, C.cajan_32772, C.cajan_14144, C.cajan_15420, C.cajan_35952, C.cajan_20908, C.cajan_01765, C.cajan_28338, C.cajan_30914, C.cajan_22429, C.cajan_00355, C.cajan_43963, C.cajan_32009,
C.cajan_33670, C.cajan_21649, C.cajan_42925, C.cajan_34226, C.cajan_35216, C.cajan_33203, C.cajan_36823, C.cajan_16456, C.cajan_02669, C.cajan_39411, C.cajan_00069, C.cajan_00174, C.cajan_16740, C.cajan_41278, C.cajan_09046, C.cajan_29221, C.cajan_46812, C.cajan_39271, C.cajan_11444, C.cajan_02603, C.cajan_44576, C.cajan_39692, C.cajan_19985, C.cajan_24009, C.cajan_35859,
C.cajan_36025, C.cajan_20144, C.cajan_14378, C.cajan_16396, C.cajan_35659, C.cajan_30380, C.cajan_28799, C.cajan_48254, C.cajan_35628, C.cajan_43415, C.cajan_06328, C.cajan_41614, C.cajan_47185, C.cajan_24563, C.cajan_15793, C.cajan_26552, C.cajan_03178, C.cajan_33112, C.cajan_37209, C.cajan_36297, C.cajan_28990, C.cajan_17507, C.cajan_45291, C.cajan_07225, C.cajan_27172,
C.cajan_26671, C.cajan_15580, C.cajan_41058, C.cajan_35692, C.cajan_27279, C.cajan_19384, C.cajan_01753, C.cajan_02756, C.cajan_47611, C.cajan_02970, C.cajan_22522, C.cajan_44939, C.cajan_37477, C.cajan_27998, C.cajan_30123, C.cajan_42938, C.cajan_42155, C.cajan_12669, C.cajan_23758, C.cajan_32115, C.cajan_07093, C.cajan_34611, C.cajan_01125, C.cajan_19071, C.cajan_20818,
C.cajan_16618, C.cajan_24000, C.cajan_13241, C.cajan_39800, C.cajan_39049, C.cajan_19016, C.cajan_29042, C.cajan_30067, C.cajan_17917, C.cajan_24353, C.cajan_13121, C.cajan_13595, C.cajan_36634, C.cajan_39400, C.cajan_09915, C.cajan_23367, C.cajan_41841, C.cajan_09897, C.cajan_01836, C.cajan_42413, C.cajan_12296, C.cajan_04644, C.cajan_29561, C.cajan_00366, C.cajan_04220,
C.cajan_44386, C.cajan_17998, C.cajan_45853, C.cajan_27681, C.cajan_17191, C.cajan_15521, C.cajan_44723, C.cajan_12688, C.cajan_08437, C.cajan_11817, C.cajan_44783, C.cajan_25601, C.cajan_41615, C.cajan_03377, C.cajan_12795, C.cajan_47135, C.cajan_36840, C.cajan_07394, C.cajan_46822, C.cajan_08850, C.cajan_29200, C.cajan_38221, C.cajan_06753, C.cajan_40815, C.cajan_24346,
C.cajan_14688, C.cajan_40592, C.cajan_16706, C.cajan_18790, C.cajan_28248, C.cajan_04436, C.cajan_34643, C.cajan_18636, C.cajan_39546

Regulon: C.cajan_17693 targets
